Pathway: C5-Branched dibasic acid metabolism - Puccinia triticina (wheat leaf rust)
KEGG pathway ptrc00660
Organism: Puccinia triticina (wheat leaf rust) (Eukaryotes > Fungi > Basidiomycetes > Pucciniomycetes)
The steps and any description are KEGG's general ones. This genome's genes are matched to them by orthology.
Class: Metabolism > Carbohydrate metabolism

Reactions
* D-erythro-3-Methylmalate <=> 2-Oxobutanoate. 2-Oxobutanoate + CO2 + NADH + H+ <=> D-erythro-3-Methylmalate + NAD+ (R00994, EC 1.1.1.85). Catalysed by 3-isopropylmalate dehydrogenase: PtA15_2A781, PtA15_4A414.
* Pyruvate => (S)-2-Acetolactate. (S)-2-Acetolactate + CO2 <=> 2 Pyruvate (R00226, EC 2.2.1.6). Catalysed by acetolactate synthase I/II/III large subunit: PtA15_11A477, PtA15_5A878; acetolactate synthase I/III small subunit: PtA15_2A351.
